A KEGG organism pathway
Organism: Neomonachus schauinslandi (Hawaiian monk seal) (Eukaryotes > Animals > Mammals > Carnivora)
Derived from the reference map by orthology, which does not show that the pathway is active here.

Reactions:
Caffeine => 1,7-Dimethylxanthine. Caffeine + NADPH + Oxygen + H+ <=> 1,7-Dimethylxanthine + NADP+ + Formaldehyde + H2O (R07939, EC 1.14.14.1). Catalysed by cytochrome P450 family 1 subfamily A2: 110584050.
1-Methylxanthine => 1-Methyluric acid. 1-Methylxanthine + H2O + Oxygen <=> 1-Methyluric acid + Hydrogen peroxide (R07942, EC 1.17.3.2). Catalysed by xanthine dehydrogenase/oxidase: XDH (110587475).
1,3,7-Trimethyluric acid => 3,6,8-Trimethylallantoin. 1,3,7-Trimethyluric acid + Oxygen + 2 H2O <=> 3,6,8-Trimethylallantoin + CO2 + Hydrogen peroxide (R07981, EC 1.7.3.3). Catalysed by urate oxidase: 110580448.
1,7-Dimethylxanthine <=> 5-Acetylamino-6-formylamino-3-methyluracil (R07940, EC 2.3.1.5). Catalysed by arylamine N-acetyltransferase: 110573124.
1,7-Dimethylxanthine <=> 1-Methylxanthine (R07943, EC 1.14.14.1). Catalysed by cytochrome P450 family 1 subfamily A2: 110584050.
1,7-Dimethylxanthine <=> 1,7-Dimethyluric acid (R07945, EC 1.14.14.1). Catalysed by cytochrome P450 family 1 subfamily A2: 110584050.
1,7-Dimethylxanthine => 1,7-Dimethyluric acid. 1,7-Dimethylxanthine + Oxygen + H2O <=> 1,7-Dimethyluric acid + Hydrogen peroxide (R07977, EC 1.17.3.2). Catalysed by xanthine dehydrogenase/oxidase: XDH.
Theobromine => 3,7-Dimethyluric acid. Theobromine + H2O + Oxygen <=> 3,7-Dimethyluric acid + Hydrogen peroxide (R07978, EC 1.17.3.2). Catalysed by xanthine dehydrogenase/oxidase: XDH.
7-Methylxanthine => 7-Methyluric acid. 7-Methylxanthine + Oxygen + H2O <=> 7-Methyluric acid + Hydrogen peroxide (R07979, EC 1.17.3.2). Catalysed by xanthine dehydrogenase/oxidase: XDH.

Name of this pathway: Caffeine metabolism - Neomonachus schauinslandi (Hawaiian monk seal)
KEGG pathway nsu00232
Class: Metabolism > Biosynthesis of other secondary metabolites
